Cul7
Organism: Mus musculus (translated from human by orthology)
Evidence: text mining, prediction, high-throughput screens or automatic expansion of pathway diagrams; not curated as such by hand
Identifier: Q8VE73
Protein name: Cullin-7

Text-mined or predicted regulation:
1. Transcription factors without a cited paper, each regulates transcription of Cul7: E2f1, Egr1, Hnf4a [PAZAR, DoRothEA confidence D]; Esr1 [JASPAR, PAZAR, DoRothEA confidence C]